Organism: Solanum lycopersicum
Source: MapMan bin assignment (MapMan store resource 539)

Splicing (170):
Solyc08g067460 Solyc06g011630 LOC101258239 Solyc01g100060 LOC138337026 LOC101250657 LOC101265421 LOC101252038 Solyc09g064660 Solyc05g005620 LOC101247333 LOC101259582 LOC101244935 Solyc01g095230 Solyc08g069080 LOC101263271 Solyc12g089010 LOC101258786 LOC101261833 LOC101262885 LOC101244071 Solyc06g052090 LOC101244419 LOC101244858 LOC101257606
Solyc07g064070 LOC101261054 LOC101250425 LOC112941691 Solyc03g071560 LOC101263057 LOC101262382 LOC101245917 LOC101251605 Solyc06g082100 LOC101250862 Solyc11g044340 LOC104649355 LOC101260949 LOC101251752 LOC101266891 LOC778316 LOC101254180 Solyc03g025280 LOC101267415 LOC101261336 LOC101256472 LOC101262575 LOC101249172 LOC101248760
Solyc06g052080 LOC101264989 Solyc09g011420 LOC101256129 Solyc01g099810 LSM4 LOC101253688 Solyc06g052145 Solyc02g085420 Solyc06g052100 LOC101246377 LOC101253172 Solyc04g009230 LOC101263580 LOC101268815 Solyc01g080660 LOC101263245 Solyc06g033790 Solyc05g051070 LOC101255764 LOC101245103 LOC101265967 LOC101247104 LOC101250971 Solyc10g005990
LOC101247702 Solyc07g054200 Solyc01g094480 Solyc03g033310 LOC101263952 LOC101264097 Solyc10g009330 Solyc12g008370 Solyc09g075090 Solyc06g033810 LOC101266504 LOC101255099 LOC101266099 Solyc03g033950 Solyc03g007560 LOC101244943 LOC101266446 Solyc06g082360 Solyc05g009850 LOC101247330 LOC101267497 LOC101247022 LOC101246632 LOC101245441 LOC101264277
LOC101255621 LOC101265161 Solyc06g009060 LOC101262023 Solyc03g006520 LOC101258325 LOC544252 LOC101265686 LOC101255013 Solyc03g059100 Solyc01g094540 LOC101244611 LOC101256011 LOC101247792 LOC104644453 LOC101258986 Solyc09g009300 LOC101263464 LOC138337070 LOC101261529 LOC101259473 Solyc06g036580 LOC138349149 LOC101251347 LOC101259772
LOC101263781 LOC101252197 LOC101250608 LOC101250296 LOC101258918 LOC101252328 LOC101253177 Solyc06g052130 LOC101246991 LOC101254575 Solyc06g065300 LOC101251944 LOC101260947 LOC138349052 LOC101268140 LOC101265017 LOC101264481 LOC101268074 LOC101256523 LOC101246043 LOC101252597 Solyc05g049950 LOC101259647 LOC101263485 LOC101267636
Solyc06g084310 Solyc06g071620 Solyc12g017700 Solyc01g110820 LOC101244224 Solyc05g055260 LOC101253626 LOC101259518 Solyc07g065800 Solyc03g093350 LOC101246587 LOC101250651 LOC101263748 LOC101268600 LOC101253638 LOC101246146 cdc5 LOC101256810 LOC101260826 LOC101256541

Modification (160):
GCP1, LOC101244024, LOC101244488, LOC101245250, LOC101245512, LOC101245927, LOC101245931, LOC101246017, LOC101246276, LOC101246388, LOC101246422, LOC101246868, LOC101247202, LOC101247241, LOC101247588, LOC101247626, LOC101247957, LOC101248213, LOC101248235, LOC101248465, LOC101248578, LOC101248975, LOC101249048, LOC101249197, LOC101249444,
LOC101249830, LOC101249869, LOC101249926, LOC101250337, LOC101250345, LOC101250484, LOC101251638, LOC101251773, LOC101251806, LOC101252047, LOC101252206, LOC101252266, LOC101252549, LOC101253090, LOC101253354, LOC101253413, LOC101253713, LOC101253893, LOC101254040, LOC101254167, LOC101254284, LOC101254355, LOC101255414, LOC101255447, LOC101255622,
LOC101255721, LOC101256158, LOC101256287, LOC101256441, LOC101256716, LOC101256793, LOC101256832, LOC101257041, LOC101258324, LOC101258327, LOC101258480, LOC101258924, LOC101258943, LOC101258968, LOC101259063, LOC101259148, LOC101259338, LOC101259365, LOC101259902, LOC101259995, LOC101260498, LOC101260600, LOC101260703, LOC101261023, LOC101261244,
LOC101261303, LOC101261447, LOC101261536, LOC101261564, LOC101261702, LOC101262835, LOC101263510, LOC101263950, LOC101264032, LOC101264494, LOC101264832, LOC101265747, LOC101265822, LOC101265890, LOC101266167, LOC101266365, LOC101266686, LOC101267011, LOC101267426, LOC101267463, LOC101267646, LOC101267743, LOC101268033, LOC101268418, LOC101268437,
LOC101268462, LOC101268622, LOC101268710, LOC101268762, MST1, Solyc01g006260, Solyc01g058260, Solyc01g090260, Solyc01g097600, Solyc01g108260, Solyc01g110950, Solyc02g064590, Solyc02g064620, Solyc02g078990, Solyc03g007100, Solyc03g025260, Solyc03g070400, Solyc03g094040, Solyc03g094060, Solyc03g094080, Solyc03g119460, Solyc03g120470, Solyc03g121870, Solyc04g007420, Solyc04g008030,
Solyc04g051600, Solyc04g074150, Solyc04g076900, Solyc04g076910, Solyc04g082070, Solyc05g008630, Solyc05g013970, Solyc06g009850, Solyc06g053690, Solyc06g066470, Solyc06g073230, Solyc07g008650, Solyc07g017260, Solyc07g064480, Solyc07g065510, Solyc08g067040, Solyc08g074590, Solyc09g005330, Solyc09g005340, Solyc09g013120, Solyc09g056260, Solyc09g065080, Solyc10g005980, Solyc10g079670, Solyc10g083150,
Solyc10g083590, Solyc11g007750, Solyc11g040170, Solyc11g040180, Solyc12g005280, Solyc12g010650, Solyc12g038527, Solyc12g038550, Solyc12g088810, Solyc12g099180

Export (41):
- LOC101243705 (DEAD-box ATP-dependent RNA helicase 38)
- LOC101244383 (protein DELETION OF SUV3 SUPPRESSOR 1(I))
- LOC101244728 (caltractin)
- LOC101245076 (enhanced ethylene response protein 5)
- LOC101245499 (THO complex subunit 1)
- LOC101249122 (nuclear cap-binding protein subunit 1)
- LOC101249165 (protein DELETION OF SUV3 SUPPRESSOR 1(I))
- LOC101250741 (protein HASTY 1)
- LOC101252484 (THO complex subunit 5A)
- LOC101252606 (uncharacterized LOC101252606)
- LOC101253869 (SAC3 family protein B)
- LOC101254205 (SAC3 family protein A)
- LOC101254930 (THO complex subunit 7A)
- LOC101255975 (pheophytinase, chloroplastic)
- LOC101256343 (THO complex subunit 4D)
- LOC101257295 (zinc finger CCCH domain-containing protein 17)
- LOC101259242 (uncharacterized LOC101259242)
- LOC101259772 (DEAD-box ATP-dependent RNA helicase 15)
- LOC101260556 (uncharacterized LOC101260556)
- LOC101261336 (DEAD-box ATP-dependent RNA helicase 15)
- LOC101261518 (THO complex subunit 2)
- LOC101261543 (uncharacterized LOC101261543)
- LOC101262878 (THO complex subunit 4A)
- LOC101265645 (SMR domain-containing protein At5g58720)
- LOC101265816 (caltractin)
- LOC101265940 (THO complex subunit 3)
- LOC101266904 (RNA-binding (RRM/RBD/RNP motifs) family protein)
- LOC101267179 (pathogenesis-related protein PRB1-2)
- LOC101268769 (SAC3 family protein C)
- LOC101268859 (THO complex subunit 4D-like)
- Solyc02g032380
- Solyc02g032450
- Solyc02g032480
- Solyc02g062620
- Solyc03g122370
- Solyc04g008550
- Solyc07g040780
- Solyc09g007090
- Solyc10g085790
- Solyc11g072180
- Solyc12g006620

Homeostasis (159):
LOC101264474 LOC101268477 Solyc01g057850 Solyc04g082980 LOC101249682 LOC101256781 LOC101245912 LOC101245491 LOC101254325 Solyc01g015290 Solyc08g016090 Solyc12g014210 LOC101255771 Solyc05g041720 LOC101249407 LOC101250912 LOC101246918 LOC101267058 LOC101249591 LOC101263189 LOC101257116 LOC101255746 LOC101261707 LOC101249100 LOC101260155
LOC101248886 LOC101255214 LOC101243936 LOC101255597 LOC101261756 Solyc01g094350 LOC101247006 Solyc06g069020 XRN4 LOC101251630 Solyc05g009515 LOC101256152 Solyc10g044450 LOC101250449 LOC101258724 LOC101248437 LOC101268737 Solyc07g006130 LOC101251543 Solyc01g008970 LOC101252746 Solyc12g017860 LOC101255280 LOC101259271 Solyc02g030490
LOC101255473 LOC101245924 LOC101259298 Solyc05g016240 LOC101260608 Solyc04g072670 LOC101247809 LOC101251877 LOC101247414 LOC101261175 LOC101265248 Solyc01g057840 Solyc01g111300 Solyc09g150108 Solyc07g043530 LOC101264551 Solyc02g030530 LOC101267935 LOC101248146 Solyc04g049770 LOC101258879 LOC101245989 LOC101253532 LOC101260939 LOC101258270
Solyc05g047520 Solyc03g033500 LOC101255921 rnalx LOC101263517 Solyc09g014644 LOC101252252 LOC101256312 LOC101257277 LOC101260490 Solyc04g072680 Solyc12g042990 LOC101253667 LOC101268011 LOC101248085 LOC101268042 LOC101263127 LOC101247127 LOC101247965 LOC101261559 Solyc02g083800 LOC101268414 Solyc09g014645 LOC101256416 Solyc09g014640
Solyc05g043247 LOC101245852 Solyc12g096640 LOC101263489 LOC101245798 LOC101265651 Solyc05g048850 LOC101246693 LOC101255948 Solyc06g075390 Solyc10g083060 LOC101268034 LOC101258326 Solyc05g052570 LOC101250028 Solyc12g019960 Solyc10g080260 LOC101254498 Solyc06g071460 LOC101247742 LOC101263053 LOC101256818 LOC101253650 LOC101250035 LOC101243815
Solyc05g055210 Solyc12g036410 LOC101263664 PELOTA LOC101257555 LOC101257199 Solyc11g006660 LOC101259102 LOC101250426 LOC543919 Solyc08g007220 Solyc05g013210 Solyc10g081330 RNaseLER LOC101257903 Solyc12g009230 Solyc07g052340 LOC101268456 LOC101257307 Solyc10g081990 RNALE LOC101264766 Solyc03g063680 LOC101258556 LOC101254975
LOC101252182 Solyc04g057990 Solyc03g119290 Solyc10g083770 LOC101244332 LOC101247307 Solyc12g010520 Solyc02g066830 LOC101264531

MRNA silencing (59):
AGO10, AGO7, DCL4, HWS, LOC101055593, LOC101243875, LOC101244121, LOC101244531, LOC101245343, LOC101246260, LOC101246483, LOC101247032, LOC101248430, LOC101248438, LOC101250741, LOC101252104, LOC101252107, LOC101252489, LOC101252674, LOC101252826, LOC101255308, LOC101256025, LOC101256471, LOC101257657, LOC101259606,
LOC101259671, LOC101260377, LOC101261264, LOC101261995, LOC101264590, LOC101264760, LOC101268229, LOC104649446, SGS3, Solyc01g060460, Solyc01g068293, Solyc01g068297, Solyc01g068300, Solyc01g068320, Solyc02g033050, Solyc02g068190, Solyc02g081290, Solyc02g090480, Solyc03g098280, Solyc04g054440, Solyc04g064560, Solyc05g005450, Solyc06g048960, Solyc06g051780, Solyc08g061410,
Solyc08g075820, Solyc08g077610, Solyc08g077670, Solyc10g004000, Solyc11g008520, Solyc11g008530, Solyc11g008540, Solyc11g009050, Xpo1

Organelle machinery (162):
LOC100136876 LOC101243708 LOC101244110 LOC101244229 LOC101244251 LOC101244612 LOC101244922 LOC101245160 LOC101245210 LOC101245385 LOC101245408 LOC101245567 LOC101245785 LOC101245790 LOC101246211 LOC101246392 LOC101246778 LOC101246924 LOC101247067 LOC101247638 LOC101247645 LOC101247663 LOC101247759 LOC101247893 LOC101247961
LOC101248094 LOC101248321 LOC101248463 LOC101248822 LOC101249357 LOC101249660 LOC101250049 LOC101250161 LOC101250169 LOC101250201 LOC101250878 LOC101251033 LOC101251698 LOC101251873 LOC101251946 LOC101252167 LOC101252524 LOC101252542 LOC101252589 LOC101252818 LOC101253094 LOC101253278 LOC101253437 LOC101254025 LOC101254165
LOC101254247 LOC101254312 LOC101254358 LOC101254436 LOC101255183 LOC101255645 LOC101256146 LOC101256579 LOC101256668 LOC101256843 LOC101256901 LOC101257264 LOC101257644 LOC101258245 LOC101258685 LOC101258700 LOC101258814 LOC101259714 LOC101259825 LOC101260010 LOC101260572 LOC101260616 LOC101260676 LOC101260904 LOC101261381
LOC101261547 LOC101261569 LOC101261877 LOC101262164 LOC101262292 LOC101262328 LOC101263164 LOC101263198 LOC101263225 LOC101263704 LOC101263737 LOC101263897 LOC101264082 LOC101264202 LOC101264445 LOC101264455 LOC101264457 LOC101264923 LOC101264944 LOC101264983 LOC101265612 LOC101265696 LOC101265922 LOC101265961 LOC101266169
LOC101266453 LOC101267448 LOC101267671 LOC101268085 LOC101268344 LOC104644825 LOC138340600 LOC544217 LOC778342 matK ORRM4 Solyc00g500048 Solyc00g500131 Solyc00g500201 Solyc00g500295 Solyc00g500330 Solyc01g066060 Solyc01g081290 Solyc01g091610 Solyc01g112025 Solyc02g081250 Solyc02g081900 Solyc02g087250 Solyc02g094480 Solyc03g025700
Solyc03g033520 Solyc03g111210 Solyc03g116840 Solyc03g118790 Solyc04g009730 Solyc04g039940 Solyc04g064750 Solyc04g072770 Solyc04g080110 Solyc04g080830 Solyc05g006460 Solyc05g013200 Solyc05g051340 Solyc05g054960 Solyc06g008220 Solyc06g062610 Solyc06g076900 Solyc07g005570 Solyc07g005850 Solyc07g042970 Solyc07g045510 Solyc07g064490 Solyc08g066120 Solyc08g066140 Solyc09g007320
Solyc09g009400 Solyc09g009950 Solyc09g059575 Solyc11g011860 Solyc11g017050 Solyc11g017370 Solyc11g062250 Solyc11g064750 Solyc11g068470 Solyc12g006320 Solyc12g043100 yp_009430467.1

MapMan bin: RNA processing
Identifier: 16
Child terms with annotated genes: RNA processing > pre-RNA splicing (170); RNA processing > RNA modification (160); RNA processing > RNA export (41); RNA processing > RNA homeostasis (159); RNA processing > mRNA silencing (59); RNA processing > organelle machinery (162)
